Exopolysaccharide biosynthesis - Coxiella mudrowiae
KEGG pathway cey00543
Organism: Coxiella mudrowiae (Prokaryotes > Bacteria > other Gammaproteobacteria > Coxiella)
Projected from a reference pathway through KEGG orthologs, so not all of it need apply to this organism.
Class: Metabolism > Glycan biosynthesis and metabolism

Genes
  rfe (CleRT_07530): Undecaprenyl-phosphate alpha-N-acetylglucosaminephosphotransferase [K02851; EC 2.7.8.33, 2.7.8.35]
